L-isoleucine biosynthesis in Mycobacterium innocens

Class: Amino-acid biosynthesis. Proteins placed by automatic annotation (unreviewed entries).

Sub-pathway: 2-oxobutanoate from L-threonine
Step 1 of 1: threonine ammonia-lyase (EC 4.3.1.19). Genes: ilvA (LAUMK13_02350, A0A498Q2R9)
  L-threonine = 2-oxobutanoate + NH4(+) [RHEA:22108]

Sub-pathway: L-isoleucine from 2-oxobutanoate
Step 1 of 4: acetolactate synthase (EC 2.2.1.6). Genes: alsS_2 (LAUMK13_00242, A0A498PQB7), ilvH (LAUMK13_01505, A0A498PW72), xsc (LAUMK13_01941, A0A498PWB5), ilvB1 (LAUMK13_01504, A0A498PYJ9), ilvG (LAUMK13_02666, A0A498Q0I4), alsS_1 (LAUMK13_03132, A0A498Q5K7), ilvB2 (LAUMK13_04727, A0A498QGK1), ilvX (LAUMK13_04768, A0A498QHF0)
  2 pyruvate + H(+) = (2S)-2-acetolactate + CO2 [RHEA:25249]
Step 2 of 4: ketol-acid reductoisomerase (NADP(+)) (EC 1.1.1.86); ketol-acid reductoisomerase [NAD(P)(+)] (EC 1.1.1.383). Genes: ilvC (LAUMK13_01506, A0A498PTW4)
  (2R)-2,3-dihydroxy-3-methylbutanoate + NADP(+) = (2S)-2-acetolactate + NADPH + H(+) [RHEA:22068]
  (2R,3R)-2,3-dihydroxy-3-methylpentanoate + NADP(+) = (S)-2-ethyl-2-hydroxy-3-oxobutanoate + NADPH + H(+) [RHEA:13493]
Step 3 of 4: dihydroxy-acid dehydratase (EC 4.2.1.9). Genes: ilvD (LAUMK13_00184, A0A498PRC3)
  (2R)-2,3-dihydroxy-3-methylbutanoate = 3-methyl-2-oxobutanoate + H2O [RHEA:24809]
  (2R,3R)-2,3-dihydroxy-3-methylpentanoate = (S)-3-methyl-2-oxopentanoate + H2O [RHEA:27694]
Step 4 of 4: branched-chain-amino-acid transaminase (EC 2.6.1.42). Genes: ilvE (LAUMK13_03119, A0A498Q9S0)
  L-leucine + 2-oxoglutarate = 4-methyl-2-oxopentanoate + L-glutamate [RHEA:18321]
  L-isoleucine + 2-oxoglutarate = (S)-3-methyl-2-oxopentanoate + L-glutamate [RHEA:24801]
  L-valine + 2-oxoglutarate = 3-methyl-2-oxobutanoate + L-glutamate [RHEA:24813]
